Tyrosine metabolism in Xanthomonas citri pv vignicola CFBP7111
Subsystem of EMBL GEMs Xanthomonas citri pv vignicola CFBP7111, a genome-scale metabolic model of Xanthomonas citri pv vignicola CFBP7111. It holds 5 reactions and 5 genes.
The model file names no subsystems; reactions are grouped by the subsystem or pathway that their identifiers have in BiGG, VMH, KEGG or MetaCyc, so a group may be only a fragment of its pathway.

1. 4 Hydroxyphenylpyruvateoxygen oxidoreductase (34HPPOR), EC 1.13.11.27
   3-(4-Hydroxyphenyl)pyruvate + O2 → CO2 + Homogentisate  (cytosol)
   Genes: WP_007967824.1

2. Homogentisateoxygen 1 2 oxidoreductase  decyclizing (HGNTOR), EC 1.13.11.5
   O2 + Homogentisate → H+ + 4 Maleylacetoacetate  (cytosol)
   Genes: WP_089113631.1

3. Maleylacetoacetate isomerase (MACACI), EC 5.2.1.2
   4 Maleylacetoacetate → 4 Fumarylacetoacetate  (cytosol)
   Genes: WP_022559990.1

4. Fumarylacetoacetase (FUMAC), EC 3.7.1.2
   H2O + 4 Fumarylacetoacetate → Acetoacetate + Fumarate + H+  (cytosol)

5. 2-hydroxyhepta-2,4-diene-1,7-dioate isomerase (HHDDI)
   2-Hydroxyhepta-2-4-dienedioate ⇌ 2-Oxohept-3-ene-1,7-dioate  (cytosol)
   Genes: WP_007964570.1 or WP_089111368.1

Genes: WP_007967824.1, WP_089113631.1, WP_007964570.1, WP_089111368.1, WP_022559990.1